# Glutathione metabolism - Plasmodium malariae
KEGG pathway pmal00480
Organism: Plasmodium malariae (Eukaryotes > Protists > Alveolates > Apicomplexans)
Genes are placed on KEGG's reference pathway by orthology. The organism may not use every step.
Class: Metabolism > Metabolism of other amino acids

## Glutathione biosynthesis, glutamate => glutathione (module M00118, partly present)
Step 1: L-Glutamate => gamma-L-Glutamyl-L-cysteine. ATP + L-Glutamate + L-Cysteine <=> ADP + Orthophosphate + gamma-L-Glutamyl-L-cysteine (R00894, EC 6.3.2.2). Catalysed by glutamate---cysteine ligase catalytic subunit: PMUG01_07030400.
Step 2: gamma-L-Glutamyl-L-cysteine => Glutathione. ATP + gamma-L-Glutamyl-L-cysteine + Glycine <=> ADP + Orthophosphate + Glutathione (R00497, EC 6.3.2.3). Catalysed by glutathione synthase: GS (PMUG01_10032500).

## Further reactions
NADPH + Glutathione disulfide => NADP+ + Glutathione. 2 Glutathione + NADP+ <=> Glutathione disulfide + NADPH + H+ (R00115, EC 1.8.1.7). Catalysed by glutathione reductase (NADPH): GR (PMUG01_13039100).
Glutathione => Glutathione disulfide. Hydrogen peroxide + 2 Glutathione <=> Glutathione disulfide + 2 H2O (R00274, EC 1.11.1.9). Catalysed by glutathione peroxidase: PMUG01_13022000.
Cys-Gly => Glycine + L-Cysteine. Cys-Gly + H2O <=> L-Cysteine + Glycine (R00899, EC 3.4.11.1). Catalysed by leucyl aminopeptidase: LAP (PMUG01_12070800).
RX + Glutathione => R-S-Glutathione. RX + Glutathione <=> Halide + R-S-Glutathione (R03522, EC 2.5.1.18). Catalysed by glutathione S-transferase: GST (PMUG01_13039600).
R-S-Cysteinylglycine => S-Substituted L-cysteine + Glycine. R-S-Cysteinylglycine + H2O <=> S-Substituted L-cysteine + Glycine (R04951, EC 3.4.11.1). Catalysed by leucyl aminopeptidase: LAP.
Glutathione => Glutathione disulfide. 2 Glutathione + ROOH <=> Glutathione disulfide + H2O + ROH (R12578, EC 1.11.1.27). Catalysed by peroxiredoxin 6: 1-CysPxn (PMUG01_01029700).
Tryparedoxin => Tryparedoxin disulfide. 2'-Deoxyribonucleoside diphosphate + Tryparedoxin disulfide + H2O <=> Ribonucleoside diphosphate + Tryparedoxin (R08363, EC 1.17.4.1). Catalysed by ribonucleoside-diphosphate reductase subunit M1: PMUG01_13023100; ribonucleoside-diphosphate reductase subunit M2: PMUG01_08031800, RNR (PMUG01_13052700).
Trypanothione => Trypanothione disulfide. 2'-Deoxyribonucleoside diphosphate + Trypanothione disulfide + H2O <=> Ribonucleoside diphosphate + Trypanothione (R08364, EC 1.17.4.1). Catalysed by ribonucleoside-diphosphate reductase subunit M1: PMUG01_13023100; ribonucleoside-diphosphate reductase subunit M2: PMUG01_08031800, RNR.
NADP+ => NADPH. Isocitrate + NADP+ <=> 2-Oxoglutarate + CO2 + NADPH + H+ (R00267, EC 1.1.1.42). Catalysed by isocitrate dehydrogenase: IDH (PMUG01_12019200).
NADP+ => NADPH. 6-Phospho-D-gluconate + NADP+ <=> D-Ribulose 5-phosphate + CO2 + NADPH + H+ (R01528, EC 1.1.1.44). Catalysed by 6-phosphogluconate dehydrogenase: PMUG01_12062300.
NADP+ => NADPH. beta-D-Glucose 6-phosphate + NADP+ <=> D-Glucono-1,5-lactone 6-phosphate + NADPH + H+ (R02736, EC 1.1.1.363, 1.1.1.49). Catalysed by glucose-6-phosphate 1-dehydrogenase: PMUG01_12063200.
Putrescine => Spermidine. S-Adenosylmethioninamine + Putrescine <=> 5'-Methylthioadenosine + Spermidine (R01920, EC 2.5.1.16). Catalysed by spermidine synthase: PMUG01_09038200.
Cadaverine => Aminopropylcadaverine. S-Adenosylmethioninamine + Cadaverine <=> 5'-Methylthioadenosine + Aminopropylcadaverine (R08359, EC 2.5.1.16). Catalysed by spermidine synthase: PMUG01_09038200.
